A KEGG organism pathway
Organism: Chlorocebus sabaeus (green monkey) (Eukaryotes > Animals > Mammals > Primates)
Derived from the reference map by orthology, which does not show that the pathway is active here.

[Interactions and regulation (reference wiring, genes placed by orthology)]
Key: -> activation, -| inhibition, => induced expression, =| repressed expression, --- binding, -+- dissociation, ..> indirect effect, -/- lost interaction, ... state change.
NFS1 -> TST/MPST
TST/MPST -> MOCS3
CTU1 -> CTU2
NFS1 -> MOCS3
URM1 -> MOCS3
MOCS2 --- MOCS3

[Genes]
NFS1 (103216262): NFS1, cysteine desulfurase [K04487; EC 2.8.1.7]
TST (103223262): thiosulfate sulfurtransferase [K01011; EC 2.8.1.1, 2.8.1.2]
MPST (103223263): mercaptopyruvate sulfurtransferase [K01011; EC 2.8.1.1, 2.8.1.2]
URM1 (103239801): ubiquitin related modifier 1 [K12161]
MOCS3 (103244288): molybdenum cofactor synthesis 3 [K11996; EC 2.7.7.80, 2.8.1.11]
CTU1 (103235120): cytosolic thiouridylase subunit 1 [K14168; EC 2.7.7.-]
CTU2 (103233456): cytosolic thiouridylase subunit 2 [K14169]
MOCS2 (103221301): molybdenum cofactor synthesis 2 [K03635; EC 2.8.1.12]

This pathway is Sulfur relay system - Chlorocebus sabaeus (green monkey).
KEGG pathway csab04122
Class: Genetic Information Processing > Folding, sorting and degradation
